Organism: Aegilops tauschii
Source: MapMan bin assignment (PLAZA 5.0)

Genes assigned to this bin (1):
- AET1Gv20563900

MapMan bin: Multi-process regulation > TOR (Target Of Rapamycin) signalling > TORC complex > phosphatidylinositol kinase component TOR
Identifier: 27.10.1.1
Parent bin: Multi-process regulation > TOR (Target Of Rapamycin) signalling > TORC complex
